Pathway: Base excision repair - Vescimonas fastidiosa
KEGG pathway vfa03410
Organism: Vescimonas fastidiosa (Prokaryotes > Bacteria > Clostridia > Vescimonas)
Derived from the reference map by orthology, which does not show that the pathway is active here.
Class: Genetic Information Processing > Replication and repair

Base excision repair (BER) is the predominant DNA damage repair pathway for the processing of small base lesions, derived from oxidation and alkylation damages. BER is normally defined as DNA repair initiated by lesion-specific DNA glycosylases and completed by either of the two sub-pathways: short-patch BER where only one nucleotide is replaced and long-patch BER where 2-13 nucleotides are replaced. Each sub-pathway of BER relies on the formation of protein complexes that assemble at the site of the DNA lesion and facilitate repair in a coordinated fashion. This process of complex formation appears to provide an increase in specificity and efficiency to the BER pathway, thereby facilitating the maintenance of genome integrity by preventing the accumulation of highly toxic repair intermediates.

Genes
nth (MM35RIKEN_04560): endonuclease III [K10773; EC 3.2.2.-, 4.2.99.18]
MM35RIKEN_14940: A/G-specific adenine glycosylase [K03575; EC 3.2.2.31]
MM35RIKEN_04200: putative 3-methyladenine DNA glycosylase [K03652; EC 3.2.2.21]
MM35RIKEN_21510: uracil-DNA glycosylase [K21929; EC 3.2.2.27]
MM35RIKEN_17250: exodeoxyribonuclease III [K01142; EC 3.1.11.2]
polA (MM35RIKEN_13920): DNA polymerase [K02335; EC 2.7.7.7]
recJ (MM35RIKEN_15880): single-stranded-DNA-specific exonuclease RecJ [K07462; EC 3.1.-.-]
ligA (MM35RIKEN_06690): DNA ligase [K01972; EC 6.5.1.2]
ligA (MM35RIKEN_07840): DNA ligase [K01972; EC 6.5.1.2]
ligA (MM35RIKEN_24150): DNA ligase [K01972; EC 6.5.1.2]
